Organism: Cryptococcus gattii WM276. Proteins placed by automatic annotation (unreviewed entries).

Sub-pathway: L-leucine from 3-methyl-2-oxobutanoate
Step 2 of 4: 3-isopropylmalate dehydratase (EC 4.2.1.33). Genes: CGB_B2610W (E6R0B1)
  (2R,3S)-3-isopropylmalate = (2S)-2-isopropylmalate [RHEA:32287]
Step 3 of 4: 3-isopropylmalate dehydrogenase (EC 1.1.1.85). Genes: CGB_A4450W (E6QXQ4)
  (2R,3S)-3-isopropylmalate + NAD(+) = 4-methyl-2-oxopentanoate + CO2 + NADH [RHEA:32271]

Pathway: L-leucine biosynthesis (amino-acid biosynthesis) in Cryptococcus gattii WM276.
